Organism: Lupinus albus
Source: MapMan bin assignment (PLAZA 5.0)

Type-I flavone synthase (2):
Lalb_Chr08g0239561, Lalb_Chr11g0067431

Type-II flavone synthase (2):
Lalb_Chr03g0026901 Lalb_Chr03g0026911

MapMan bin: Secondary metabolism > phenolics > flavonoid biosynthesis > flavones
Identifier: 9.2.2.4
Parent bin: Secondary metabolism > phenolics > flavonoid biosynthesis
Child terms with annotated genes: Secondary metabolism > phenolics > flavonoid biosynthesis > flavones > type-I flavone synthase (2); Secondary metabolism > phenolics > flavonoid biosynthesis > flavones > type-II flavone synthase (2)
